PpGpp biosynthesis in Nocardioides baekrokdamisoli

Class: Purine metabolism. Proteins placed by automatic annotation (unreviewed entries).

Sub-pathway: ppGpp from GTP
Step 1 of 2: GTP diphosphokinase (EC 2.7.6.5). Genes: relA (Back2_06150, A0A3G9IYE3)
  GTP + ATP = guanosine 3'-diphosphate 5'-triphosphate + AMP [RHEA:22088]
